# Tryptophan metabolism - Musicola paradisiaca
KEGG pathway dda00380
Organism: Musicola paradisiaca (Prokaryotes > Bacteria > Enterobacteria > Musicola)
The steps and any description are KEGG's general ones. This genome's genes are matched to them by orthology.
Class: Metabolism > Amino acid metabolism

Reactions:
  L-Tryptophan => Indole. L-Tryptophan + H2O <=> Indole + Pyruvate + Ammonia (R00673, EC 4.1.99.1). Catalysed by tryptophanase: Dd703_0626.
  3-Hydroxyanthranilate => Cinnavalininate. 2 3-Hydroxyanthranilate + 4 Oxygen <=> Cinnavalininate + 2 Superoxide + 2 Hydrogen peroxide + 2 H+ (R02670, EC 1.11.1.21). Catalysed by catalase-peroxidase: Dd703_1362.
  (Indol-3-yl)acetamide => Indole-3-acetate. (Indol-3-yl)acetamide + H2O <=> Indole-3-acetate + Ammonia (R03096, EC 3.5.1.4). Catalysed by amidase: Dd703_1839.
  3-Indoleacetonitrile => Indole-3-acetate. 3-Indoleacetonitrile + 2 H2O <=> Indole-3-acetate + Ammonia (R03093, EC 3.5.5.1). Catalysed by nitrilase: Dd703_3697.
  2-Oxoadipate => Glutaryl-CoA. 2-Oxoadipate + CoA + NAD+ <=> Glutaryl-CoA + CO2 + NADH + H+ (R01933, EC 1.2.1.-). Catalysed by dihydrolipoyl dehydrogenase: Dd703_0676; 2-oxoglutarate dehydrogenase E2 component (dihydrolipoamide succinyltransferase): Dd703_1145.
  Crotonoyl-CoA => (S)-3-Hydroxybutanoyl-CoA. (S)-3-Hydroxybutanoyl-CoA <=> Crotonoyl-CoA + H2O (R03026, EC 4.2.1.17). Catalysed by 3-hydroxyacyl-CoA dehydrogenase / enoyl-CoA hydratase / 3-hydroxybutyryl-CoA epimerase: Dd703_2597; 3-hydroxyacyl-CoA dehydrogenase / enoyl-CoA hydratase / 3-hydroxybutyryl-CoA epimerase / enoyl-CoA isomerase: Dd703_3747.
  (S)-3-Hydroxybutanoyl-CoA => Acetoacetyl-CoA. (S)-3-Hydroxybutanoyl-CoA + NAD+ <=> Acetoacetyl-CoA + NADH + H+ (R01975, EC 1.1.1.35). Catalysed by 3-hydroxyacyl-CoA dehydrogenase / enoyl-CoA hydratase / 3-hydroxybutyryl-CoA epimerase: Dd703_2597; 3-hydroxyacyl-CoA dehydrogenase / enoyl-CoA hydratase / 3-hydroxybutyryl-CoA epimerase / enoyl-CoA isomerase: Dd703_3747.
  Acetoacetyl-CoA => Acetyl-CoA. 2 Acetyl-CoA <=> CoA + Acetoacetyl-CoA (R00238, EC 2.3.1.9). Catalysed by acetyl-CoA C-acetyltransferase: Dd703_1373, Dd703_1378.
